UDP-alpha-D-glucuronate biosynthesis in Amphilophus citrinellus

Class: Nucleotide-sugar biosynthesis. Proteins placed by automatic annotation (unreviewed entries).

Sub-pathway: UDP-alpha-D-glucuronate from UDP-alpha-D-glucose
Step 1 of 1: UDP-glucose 6-dehydrogenase (EC 1.1.1.22). Genes: ENSACIG00000010567.1 (A0A3Q0RMQ4)
  UDP-alpha-D-glucose + 2 NAD(+) + H2O = UDP-alpha-D-glucuronate + 2 NADH + 3 H(+) [RHEA:23596]
